Organism: Flavobacterium frigoris. Proteins placed by automatic annotation (unreviewed entries).

Sub-pathway: 3-deoxy-D-manno-octulosonate from D-ribulose 5-phosphate
Step 2 of 3: 3-deoxy-8-phosphooctulonate synthase (EC 2.5.1.55). Genes: SAMN05444355_108142 (A0A1H9MLK6)
  D-arabinose 5-phosphate + phosphoenolpyruvate + H2O = 3-deoxy-alpha-D-manno-2-octulosonate-8-phosphate + phosphate [RHEA:14053]

Pathway: 3-deoxy-D-manno-octulosonate biosynthesis (carbohydrate biosynthesis) in Flavobacterium frigoris.
